S-adenosyl-L-methionine biosynthesis in Nitrosovibrio tenuis

Class: Amino-acid biosynthesis. Proteins placed by automatic annotation (unreviewed entries).

Sub-pathway: S-adenosyl-L-methionine from L-methionine
Step 1 of 1: methionine adenosyltransferase (EC 2.5.1.6). Genes: metK (SAMN05216387_104181, A0A1H7LW23)
  L-methionine + ATP + H2O = S-adenosyl-L-methionine + phosphate + diphosphate [RHEA:21080]
